One subsystem of Path2Models BMID000000142517, a genome-scale metabolic model of Gorilla gorilla gorilla: 2 reactions and 3 genes.
The model assigns no subsystems; reactions are grouped by the KEGG pathway of their KEGG reaction, so a group may be only a fragment of its pathway. Arrows are two-way because the pipeline did not curate directions.

1. CMP-2-aminoethylphosphonate:1,2-diacylglycerol ethanolaminephosphotransferase, EC 2.7.8.1
   H(+) + CMP + Diacylglyceryl-2-aminoethylphosphonate ⇌ 1,2-diacyl-sn-glycerol + CMP-2-aminoethylphosphonate  (intracellular)
   Genes: SELENOI or CEPT1
   KEGG R04920

2. CTP:ethanolamine-phosphate cytidylyltransferase, EC 2.7.7.14
   H(+) + diphosphate(3-) + CMP-2-aminoethylphosphonate ⇌ (2-aminoethyl)phosphonic acid zwitterion + CTP(3-)  (intracellular)
   Genes: PCYT2
   KEGG R04247

Subsystem: Phosphonate and phosphinate metabolism